# RNA biosynthesis > RNA polymerase III-dependent transcription > TFIIIc transcription factor complex > component TFC2/YY1

Organism: Aquilegia oxysepala
Source: MapMan bin assignment (PLAZA 5.0)

Genes assigned to this bin (1):
- Aqoxy6G00141

Identifier: 15.4.4.2
Parent bin: RNA biosynthesis > RNA polymerase III-dependent transcription > TFIIIc transcription factor complex
